coenzyme A biosynthesis III (archaea) in Scytosiphon promiscuus
Subsystem of 16bestgem Scytosiphon promiscuus MALE, a genome-scale metabolic model of Scytosiphon promiscuus. It holds 3 reactions and 10 genes.

- (R)-4'-phosphopantothenate + L-cysteine + CTP → (R)-4'-phosphopantothenoyl-L-cysteine + diphosphate + CMP + H+ in the cytosol. phosphopantothenate--cysteine ligase, encoded by S_promiscuus_M_contig28_8377_1.
- H+ + (R)-4'-phosphopantothenoyl-L-cysteine → 4'-phosphopantetheine + CO2 in the cytosol. N-[(R)-4'-Phosphopantothenoyl]-L-cysteine carboxy-lyase, encoded by (S_promiscuus_M_contig31_10100_1) or (S_promiscuus_M_contig13_2392_1) or (S_promiscuus_M_contig14_3020_1) or (S_promiscuus_M_contig31_10003_1) or (S_promiscuus_M_contig22_6401_1) or (S_promiscuus_M_contig14_2658_1).
- H+ + 4'-phosphopantetheine + ATP → 3'-dephospho-CoA + diphosphate in the cytosol. ATP:pantetheine-4'-phosphate adenylyltransferase, encoded by (S_promiscuus_M_contig8_17998_1) or (S_promiscuus_M_contig5_14407_1) or (S_promiscuus_M_contig42_13153_1).

Genes: S_promiscuus_M_contig31_10100_1, S_promiscuus_M_contig13_2392_1, S_promiscuus_M_contig14_3020_1, S_promiscuus_M_contig31_10003_1, S_promiscuus_M_contig22_6401_1, S_promiscuus_M_contig14_2658_1, S_promiscuus_M_contig28_8377_1, S_promiscuus_M_contig8_17998_1, S_promiscuus_M_contig5_14407_1, S_promiscuus_M_contig42_13153_1